Organism: Mucilaginibacter xinganensis. Proteins placed by automatic annotation (unreviewed entries).

Sub-pathway: D-glyceraldehyde 3-phosphate and glycerone phosphate from D-glucose
Step 2 of 4: glucose-6-phosphate isomerase (EC 5.3.1.9). Genes: pgi (MuYL_0568, A0A223NSI6)
  alpha-D-glucose 6-phosphate = beta-D-fructose 6-phosphate [RHEA:11816]
Step 3 of 4: 6-phosphofructokinase (EC 2.7.1.11). Genes: pfkA (MuYL_0450, A0A223NR62), pfkA (MuYL_3683, A0A223P158)
  beta-D-fructose 6-phosphate + ATP = beta-D-fructose 1,6-bisphosphate + ADP + H(+) [RHEA:16109]
Step 4 of 4: fructose-bisphosphate aldolase (EC 4.1.2.13). Genes: MuYL_1147 (A0A223NT67), MuYL_1859 (A0A223NV40)
  beta-D-fructose 1,6-bisphosphate = D-glyceraldehyde 3-phosphate + dihydroxyacetone phosphate [RHEA:14729]

Sub-pathway: D-glyceraldehyde 3-phosphate from glycerone phosphate
Step 1 of 1: triose-phosphate isomerase (EC 5.3.1.1). Genes: tpiA (MuYL_3422, A0A223NZK0)
  D-glyceraldehyde 3-phosphate = dihydroxyacetone phosphate [RHEA:18585]

Sub-pathway: pyruvate from D-glyceraldehyde 3-phosphate
Step 2 of 5: phosphoglycerate kinase (EC 2.7.2.3). Genes: pgk (MuYL_4936, A0A223P3V1)
  (2R)-3-phosphoglycerate + ATP = (2R)-3-phospho-glyceroyl phosphate + ADP [RHEA:14801]
Step 3 of 5: phosphoglycerate mutase (2,3-diphosphoglycerate-dependent) (EC 5.4.2.11); phosphoglycerate mutase (2,3-diphosphoglycerate-independent) (EC 5.4.2.12). Genes: gpmI (MuYL_1416, A0A223NUG1), gpmA (MuYL_3052, A0A223NYH9)
  (2R)-2-phosphoglycerate = (2R)-3-phosphoglycerate [RHEA:15901]
Step 4 of 5: phosphopyruvate hydratase (EC 4.2.1.11). Genes: eno (MuYL_3812, A0A223P0T4)
  (2R)-2-phosphoglycerate = phosphoenolpyruvate + H2O [RHEA:10164]
Step 5 of 5: pyruvate kinase (EC 2.7.1.40). Genes: MuYL_4636 (A0A223P301)
  pyruvate + ATP = phosphoenolpyruvate + ADP + H(+) [RHEA:18157]

Pathway: glycolysis (carbohydrate degradation) in Mucilaginibacter xinganensis.
